Galactose metabolism - Amycolatopsis mediterranei S699
KEGG pathway amm00052
Organism: Amycolatopsis mediterranei S699 (Prokaryotes > Bacteria > Actinomycetota > Amycolatopsis)
The steps and any description are KEGG's general ones. This genome's genes are matched to them by orthology.
Class: Metabolism > Carbohydrate metabolism

Galactose degradation, Leloir pathway, galactose => alpha-D-glucose-1P (module M00632, complete in this genome)
Step 1: D-Galactose <=> alpha-D-Galactose (R10619, EC 5.1.3.3). Catalysed by aldose 1-epimerase: galM (AMES_3324), galM (AMES_8305).
Step 2: alpha-D-Galactose => alpha-D-Galactose 1-phosphate. ATP + alpha-D-Galactose <=> ADP + alpha-D-Galactose 1-phosphate (R01092, EC 2.7.1.6). Catalysed by galactokinase: galK (AMES_2388).
Step 3: alpha-D-Galactose 1-phosphate + UDP-glucose <=> UDP-alpha-D-galactose + D-Glucose 1-phosphate. UDP-glucose + alpha-D-Galactose 1-phosphate <=> D-Glucose 1-phosphate + UDP-alpha-D-galactose (R00955, EC 2.7.7.12). Catalysed by UDPglucose--hexose-1-phosphate uridylyltransferase: galT (AMES_8202).
Step 4: UDP-alpha-D-galactose <=> UDP-glucose. UDP-glucose <=> UDP-alpha-D-galactose (R00291, EC 5.1.3.2). Catalysed by UDP-glucose 4-epimerase: galE (AMES_0467), galE (AMES_0197), galE (AMES_4923), galE (AMES_5384), galE (AMES_2387).

Further reactions
  UDP-alpha-D-galactose <=> UDP-alpha-D-galactofuranose (R00505, EC 5.4.99.9). Catalysed by UDP-galactopyranose mutase: glf (AMES_0219).
  D-Galactonate => 2-Dehydro-3-deoxy-D-galactonate. D-Galactonate <=> 2-Dehydro-3-deoxy-D-galactonate + H2O (R03033, EC 4.2.1.6). Catalysed by galactonate dehydratase: AMES_3110, dgoA (AMES_7129), dgoA (AMES_8931).
  Galactitol => D-Tagatose. Galactitol + NAD+ <=> D-Tagatose + NADH + H+ (R02928, EC 1.1.1.16). Catalysed by galactitol 2-dehydrogenase / sorbitol dehydrogenase: AMES_3457.
  D-Tagatose 6-phosphate <=> D-Tagatose 1,6-bisphosphate. D-Tagatose 6-phosphate + ATP <=> D-Tagatose 1,6-bisphosphate + ADP (R03236, EC 2.7.1.11). Catalysed by ATP-dependent phosphofructokinase / diphosphate-dependent phosphofructokinase: pfk (AMES_2433).
  Lactose => alpha-D-Glucose + D-Galactose. Lactose + H2O <=> alpha-D-Glucose + D-Galactose (R01678, EC 3.2.1.23). Catalysed by beta-galactosidase: lacZ (AMES_4482), lacZ (AMES_5640), lacZ (AMES_7711), lacZ (AMES_4542), lacZ (AMES_3096).
  alpha-D-Glucose <=> alpha-D-Glucose 6-phosphate. ATP + alpha-D-Glucose <=> ADP + alpha-D-Glucose 6-phosphate (R01786, EC 2.7.1.2). Catalysed by glucokinase: glk (AMES_6933), glk (AMES_2424).
  Galactan => D-Galactose. Galactan + H2O <=> D-Galactose + Galactan (R01105, EC 3.2.1.23). Catalysed by beta-galactosidase: lacZ; beta-galactosidase: lacZ (AMES_7372).
  alpha-D-Galactosyl-(1->3)-1D-myo-inositol <=> D-Galactose + myo-Inositol. alpha-D-Galactosyl-(1->3)-1D-myo-inositol + H2O <=> myo-Inositol + D-Galactose (R01194, EC 3.2.1.22). Catalysed by alpha-galactosidase: galA (AMES_3867); alpha-galactosidase: galA (AMES_4982), galA (AMES_6702), galA (AMES_0851), galA (AMES_7275), galA (AMES_8853), galA (AMES_1733), galA (AMES_3604), galA (AMES_1837), galA (AMES_3705), galA (AMES_1907).
  Raffinose => Sucrose. Raffinose + H2O <=> D-Galactose + Sucrose (R01103, EC 3.2.1.22). Catalysed by alpha-galactosidase: galA; alpha-galactosidase: galA.
  Sucrose => D-Glucose + D-Fructose. Sucrose + H2O <=> D-Fructose + D-Glucose (R00801, EC 3.2.1.20). Catalysed by alpha-glucosidase: malZ (AMES_6721), malZ (AMES_6814), malZ (AMES_3155).
  Melibiose => D-Galactose + D-Glucose. Melibiose + H2O <=> D-Galactose + D-Glucose (R01101, EC 3.2.1.22). Catalysed by alpha-galactosidase: galA; alpha-galactosidase: galA.
  Stachyose => D-Galactose + Raffinose. Stachyose + H2O <=> Raffinose + D-Galactose (R03634, EC 3.2.1.22). Catalysed by alpha-galactosidase: galA; alpha-galactosidase: galA.
  D-Gal alpha 1->6D-Gal alpha 1->6D-Glucose => Melibiose + D-Galactose. D-Gal alpha 1->6D-Gal alpha 1->6D-Glucose + H2O <=> D-Galactose + Melibiose (R05549, EC 3.2.1.22). Catalysed by alpha-galactosidase: galA; alpha-galactosidase: galA.
  D-Glucose 1-phosphate <=> UDP-glucose. UTP + D-Glucose 1-phosphate <=> Diphosphate + UDP-glucose (R00289, EC 2.7.7.9). Catalysed by UTP--glucose-1-phosphate uridylyltransferase: galU (AMES_8183).
  3-beta-D-Galactosyl-sn-glycerol <=> Glycerol + D-Galactose. 3-beta-D-Galactosyl-sn-glycerol + H2O <=> D-Galactose + Glycerol (R01104, EC 3.2.1.22). Catalysed by alpha-galactosidase: galA; alpha-galactosidase: galA.
  Epimelibiose <=> D-Mannose + D-Galactose. Epimelibiose + H2O <=> D-Mannose + D-Galactose (R01329, EC 3.2.1.22). Catalysed by alpha-galactosidase: galA; alpha-galactosidase: galA.
  Melibiitol <=> D-Sorbitol + D-Galactose. Melibiitol + H2O <=> D-Sorbitol + D-Galactose (R02926, EC 3.2.1.22). Catalysed by alpha-galactosidase: galA; alpha-galactosidase: galA.
  D-Galactosamine 6-phosphate => D-Tagatose 6-phosphate. D-Galactosamine 6-phosphate + H2O <=> D-Tagatose 6-phosphate + Ammonia (R08365, EC 3.5.99.-). Catalysed by D-galactosamine 6-phosphate deaminase/isomerase: agaS (AMES_3873).

Modules complete in this genome
  Galactose degradation, Leloir pathway, galactose => alpha-D-glucose-1P (M00632)
  UDP-Gal biosynthesis, Gal => UDP-Gal (M00554)
  UDP-Galf biosynthesis, UDP-Glc => UDP-Galf (M01004)
